Organism: Mus musculus (translated from human by orthology)

Regulation collected from pathway and interaction resources:
1. Lck (Proto-oncogene tyrosine-protein kinase LCK) acts on [this gene product] [PhosphoSite, REACH, Sparser, iPTMnet; PMID 20007455, 22823520, 26210498]
2. Ppid (Peptidyl-prolyl cis-trans isomerase D) activates [this gene product] [HINT, HPRD, KEGG-MEDICUS; PMID 12149099, 14729611, 15033717]
3. Src (Proto-oncogene tyrosine-protein kinase Src) acts on [this gene product] [PhosphoSite, Sparser, iPTMnet; PMID 20007455, 22823520]
4. Prkce (Protein kinase C epsilon type) acts on [this gene product] [HPRD, PhosphoPoint; PMID 12663490]
5. Ptpn11 (Tyrosine-protein phosphatase non-receptor type 11) inhibits [this gene product] [SIGNOR; PMID 29255148]
6. Tspo2 (Translocator protein 2) activates [this gene product] [SIGNOR; PMID 30061676]
7. Foxp3 (Forkhead box protein P3) regulates transcription of [this gene product] [HTRIdb; PMID 20554955]
8. Mecp2 (Methyl-CpG-binding protein 2) represses transcription of [this gene product] [Pavlidis2021; PMID 20504995]
9. Myc (Myc proto-oncogene protein) induces transcription of [this gene product] [TFactS; PMID 11085504]
10. Yy1 (Transcriptional repressor protein YY1) represses transcription of [this gene product] [ExTRI, NTNU.Curated, Pavlidis2021; PMID 20504995]
11. Transcription factors without a cited paper, each regulates transcription of [this gene product]: E2f4 [PAZAR, RegNetwork, TRED, DoRothEA confidence A]
12. Phosphorylation at Tyr195 by Lck [PhosphoSite, REACH, Sparser; PMID 20007455, 22823520, 26210498]; Src [PhosphoSite, Sparser; PMID 20007455, 22823520]
13. Binding partners, no direction known: Ar [Cui2007, HPRD, NetPath, SPIKE, Wang; PMID 12039962, 16713569]; Bax [HPRD, Lit-BM-17, SPIKE; PMID 9748162, 16189514]; Nr3c1 [HPRD, SPIKE; PMID 12039962, 16189514]

Target: Slc25a4
Identifier: P48962
Protein name: ADP/ATP translocase 1